MapMan bin: Multi-process regulation > 14-3-3 regulatory system
Species: Chenopodium quinoa
Database: MapMan bin assignment (MapMan store resource 546)
Identifier: 27.4
Parent bin: Multi-process regulation
Child terms with annotated genes: Multi-process regulation > 14-3-3 regulatory system > 14-3-3 phosphoprotein-binding protein (GRF) (25)

Multi-process regulation > 14-3-3 regulatory system > 14-3-3 phosphoprotein-binding protein (GRF) (25):
aur62027674-ra, aur62035262-ra, aur62044490-ra, aur62031204-ra, aur62027213-ra, aur62031200-ra, aur62002903-ra, aur62039015-ra, aur62018956-ra, aur62038936-ra, aur62027802-ra, aur62007928-ra, aur62027675-ra, aur62003256-ra, aur62003113-ra, aur62014529-ra, aur62015800-ra, aur62027673-ra, aur62019015-ra, aur62027857-ra, aur62027179-ra, aur62020644-ra, aur62020415-ra, aur62003286-ra, aur62008976-ra
